L-proline biosynthesis in Polaribacter aquimarinus

Class: Amino-acid biosynthesis. Proteins placed by automatic annotation (unreviewed entries).

Sub-pathway: L-glutamate 5-semialdehyde from L-glutamate
Step 1 of 2: glutamate 5-kinase (EC 2.7.2.11). Genes: proB (DIS07_10035, A0A2U2J8Y7)
  L-glutamate + ATP = L-glutamyl 5-phosphate + ADP [RHEA:14877]
Step 2 of 2: glutamate-5-semialdehyde dehydrogenase (EC 1.2.1.41). Genes: proA (DIS07_10030, A0A2U2J917)
  L-glutamate 5-semialdehyde + phosphate + NADP(+) = L-glutamyl 5-phosphate + NADPH + H(+) [RHEA:19541]

Sub-pathway: L-proline from L-glutamate 5-semialdehyde
Step 1 of 1: pyrroline-5-carboxylate reductase (EC 1.5.1.2). Genes: proC (DIS07_10020, A0A2U2J8Y9)
  L-proline + NADP(+) = (S)-1-pyrroline-5-carboxylate + NADPH + 2 H(+) [RHEA:14109]
  L-proline + NAD(+) = (S)-1-pyrroline-5-carboxylate + NADH + 2 H(+) [RHEA:14105]

Not placed at a step:
Other members. Genes: rocD (DIS07_13695, A0A2U2J7Y0)
